LPS lipid A biosynthesis in Halomonas icarae

Class: Bacterial outer membrane biogenesis. Proteins placed by automatic annotation (unreviewed entries).

Member: glucosamine-1-phosphate N-acetyltransferase (EC 2.3.1.157); UDP-N-acetylglucosamine diphosphorylase (EC 2.7.7.23). Genes: glmU (GRB80_11530, A0A7X4W2H4)
  alpha-D-glucosamine 1-phosphate + acetyl-CoA = N-acetyl-alpha-D-glucosamine 1-phosphate + CoA + H(+) [RHEA:13725]
  N-acetyl-alpha-D-glucosamine 1-phosphate + UTP + H(+) = UDP-N-acetyl-alpha-D-glucosamine + diphosphate [RHEA:13509]
Member: UDP-3-O-(3-hydroxymyristoyl)glucosamine N-acyltransferase (EC 2.3.1.191). Genes: lpxD (GRB80_13390, A0A7X4W184)
  a UDP-3-O-[(3R)-3-hydroxyacyl]-alpha-D-glucosamine + a (3R)-hydroxyacyl-[ACP] = a UDP-2-N,3-O-bis[(3R)-3-hydroxyacyl]-alpha-D-glucosamine + holo-[ACP] + H(+) [RHEA:53836]
Member: lipid-A-disaccharide synthase (EC 2.4.1.182). Genes: lpxB (GRB80_13375, A0A7X5ALU7)
  a lipid X + a UDP-2-N,3-O-bis[(3R)-3-hydroxyacyl]-alpha-D-glucosamine = a lipid A disaccharide + UDP + H(+) [RHEA:67828]
